# Sulfur metabolism - Ruania halotolerans
KEGG pathway rhal00920
Organism: Ruania halotolerans (Prokaryotes > Bacteria > Actinomycetota > Ruania)
Derived from the reference map by orthology, which does not show that the pathway is active here.
Class: Metabolism > Energy metabolism

[Cysteine biosynthesis, serine => cysteine (module M00021, complete in this genome)]
Step 1: L-Serine => O-Acetyl-L-serine. L-Serine + Acetyl-CoA <=> O-Acetyl-L-serine + CoA (R00586, EC 2.3.1.30). Catalysed by serine O-acetyltransferase: cysE (LQF10_12615).
Step 2: O-Acetyl-L-serine + Hydrogen sulfide => L-Cysteine. O-Acetyl-L-serine + Hydrogen sulfide <=> L-Cysteine + Acetate (R00897, EC 2.5.1.47). Catalysed by cysteine synthase: cysK (LQF10_12610), LQF10_15695.

[Assimilatory sulfate reduction, sulfate => H2S (module M00176, partly present)]
Step 1: Sulfate <=> Adenylyl sulfate. ATP + Sulfate <=> Diphosphate + Adenylyl sulfate (R00529, EC 2.7.7.4). Catalysed by sulfate adenylyltransferase subunit 1: LQF10_16140; sulfate adenylyltransferase subunit 2: cysD (LQF10_16135).
Step 2: Adenylyl sulfate => 3'-Phosphoadenylyl sulfate. Reaction R00509. No gene is listed for this step.
Step 3: 3'-Phosphoadenylyl sulfate => Sulfite. Thioredoxin + 3'-Phosphoadenylyl sulfate <=> Thioredoxin disulfide + Sulfite + Adenosine 3',5'-bisphosphate (R02021, EC 1.8.4.8). Catalysed by phosphoadenosine phosphosulfate reductase: LQF10_16130.
Step 4: Sulfite <=> Hydrogen sulfide. Hydrogen sulfide + 6 Oxidized ferredoxin + 3 H2O <=> Sulfite + 6 Reduced ferredoxin + 6 H+ (R00859, EC 1.8.7.1). Catalysed by sulfite reductase (ferredoxin): LQF10_16125.

[Further reactions]
- Thiosulfate => Tetrathionate. 2 Thiosulfate + Decylubiquinone <=> Tetrathionate + Decylubiquinol (R07177, EC 1.8.5.2). Catalysed by thiosulfate dehydrogenase (quinone) large subunit: LQF10_12700.
- O-Succinyl-L-homoserine + Hydrogen sulfide => Succinate + L-Homocysteine. O-Succinyl-L-homoserine + Hydrogen sulfide <=> L-Homocysteine + Succinate (R01288, EC 2.5.1.48, 2.5.1.-). Catalysed by cystathionine gamma-synthase: LQF10_06940; O-succinylhomoserine sulfhydrylase: LQF10_02870.
- Thiosulfate => Sulfite. Thiosulfate + Cyanide ion <=> Sulfite + Thiocyanate (R01931, EC 2.8.1.1). Catalysed by thiosulfate/3-mercaptopyruvate sulfurtransferase: LQF10_14820, LQF10_18650; thiosulfate sulfurtransferase: LQF10_12640.
- L-Homoserine => O-Succinyl-L-homoserine. Succinyl-CoA + L-Homoserine <=> CoA + O-Succinyl-L-homoserine (R01777, EC 2.3.1.46). Catalysed by homoserine O-acetyltransferase/O-succinyltransferase: LQF10_03350.
- Alkanesulfonate => Sulfite. Alkanesulfonate + Reduced FMN + Oxygen <=> Aldehyde + FMN + Sulfite + H2O (R07210, EC 1.14.14.5). Catalysed by FMN reductase: LQF10_10735.
- Methanesulfonic acid => Sulfite. Methanesulfonic acid + Reduced FMN + Oxygen <=> FMN + Sulfite + H2O + Formaldehyde (R10206, EC 1.14.14.34, 1.14.14.5). Catalysed by FMN reductase: LQF10_10735.

[Other genes on the map]
- LQF10_02530: ABC transporter permease [K15554]
- LQF10_02525: ABC transporter ATP-binding protein [K15555; EC 7.6.2.14]

[Modules complete in this genome]
- Cysteine biosynthesis, serine => cysteine (M00021)
